# Phytohormone action > jasmonic acid > perception and signal transduction > receptor complex

Organism: Marchantia polymorpha
Source: MapMan bin assignment (MapMan store resource 538)

Phytohormone action > jasmonic acid > perception and signal transduction > receptor complex > component COI (1):
mapoly0025s0025

Identifier: 11.7.2.1
Parent bin: Phytohormone action > jasmonic acid > perception and signal transduction
Child terms with annotated genes: Phytohormone action > jasmonic acid > perception and signal transduction > receptor complex > component COI (1)
